# PROK2
Organism: Equus caballus

Receptors in cell-cell communication lists:
1. PROKR1: listed by ConnectomeDB2025; inferred from the human pair; PMID 12054613, 15772293
2. PROKR2: listed by ConnectomeDB2025; inferred from the human pair; PMID 12024206, 12054613, 15772293